Organism: Pedobacter ginsenosidimutans. Proteins placed by automatic annotation (unreviewed entries).

Sub-pathway: L-valine from pyruvate
Step 1 of 4: acetolactate synthase (EC 2.2.1.6). Genes: ASU31_08820 (A0A0T5VQW9), ASU31_08825 (A0A0T5VR32)
  2 pyruvate + H(+) = (2S)-2-acetolactate + CO2 [RHEA:25249]
Step 2 of 4: ketol-acid reductoisomerase (NADP(+)) (EC 1.1.1.86); ketol-acid reductoisomerase [NAD(P)(+)] (EC 1.1.1.383). Genes: ilvC (ASU31_08840, A0A0T5VR10)
  (2R)-2,3-dihydroxy-3-methylbutanoate + NADP(+) = (2S)-2-acetolactate + NADPH + H(+) [RHEA:22068]
  (2R,3R)-2,3-dihydroxy-3-methylpentanoate + NADP(+) = (S)-2-ethyl-2-hydroxy-3-oxobutanoate + NADPH + H(+) [RHEA:13493]
Step 3 of 4: dihydroxy-acid dehydratase (EC 4.2.1.9). Genes: ilvD (ASU31_08810, A0A0T5VQY1)
  (2R)-2,3-dihydroxy-3-methylbutanoate = 3-methyl-2-oxobutanoate + H2O [RHEA:24809]
  (2R,3R)-2,3-dihydroxy-3-methylpentanoate = (S)-3-methyl-2-oxopentanoate + H2O [RHEA:27694]
Step 4 of 4: branched-chain-amino-acid transaminase (EC 2.6.1.42). Genes: ilvE (ASU31_08800, A0A0T5VR30)
  L-leucine + 2-oxoglutarate = 4-methyl-2-oxopentanoate + L-glutamate [RHEA:18321]
  L-valine + 2-oxoglutarate = 3-methyl-2-oxobutanoate + L-glutamate [RHEA:24813]
  L-isoleucine + 2-oxoglutarate = (S)-3-methyl-2-oxopentanoate + L-glutamate [RHEA:24801]
Step 4 of 4: branched-chain-amino-acid transaminase (EC 2.6.1.42). Genes: ASU31_06645 (A0A0T5VUC5)
  L-isoleucine + 2-oxoglutarate = (S)-3-methyl-2-oxopentanoate + L-glutamate [RHEA:24801]
  L-leucine + 2-oxoglutarate = 4-methyl-2-oxopentanoate + L-glutamate [RHEA:18321]
  L-valine + 2-oxoglutarate = 3-methyl-2-oxobutanoate + L-glutamate [RHEA:24813]

Pathway: L-valine biosynthesis (amino-acid biosynthesis) in Pedobacter ginsenosidimutans.
